AGORA2 Bacillus nealsonii AAU1: Reactions with no subsystem
Organism: Bacillus nealsonii AAU1
20 reactions and 41 genes.

reaction | equation | compartment | EC | gene rule | PMID
ATP synthase (four protons for one ATP) | ADP [cytosol] + 4 H+ [extracellular space] + phosphate [cytosol] => ATP [cytosol] + H2O [cytosol] + 3 H+ [cytosol] | several | 3.6.3.14 | g.31084.CDS.4871 and g.31084.CDS.4009 and unknown gene and g.31084.CDS.4564 and unknown genes and g.31084.CDS.4002 and unknown gene and g.31084.CDS.4878 | -
cytochrome oxidase bd (ubiquinol-8: 2 protons) | 2 H+ [cytosol] + 0.5 O2 [cytosol] + Ubiquinol-8 [cytosol] => H2O [cytosol] + 2 H+ [extracellular space] + Ubiquinone-8 [cytosol] | several | 1.10.3.14 | 1202533.3.1975_17.peg or 1202533.3.1976_19.peg or 1202533.3.4336_19.peg or 1202533.3.4337_17.peg | -
menaquinol oxidase (7:2 protons) | 4 H+ [cytosol] + Menaquinol 7 [cytosol] + 0.5 O2 [cytosol] => H2O [cytosol] + 4 H+ [extracellular space] + Menaquinone 7 [cytosol] | several | 1.10.3.12 | (g.31084.CDS.353 or g.31084.CDS.4106) and (g.31084.CDS.4761 or g.31084.CDS.692) and (g.31084.CDS.4635 or g.31084.CDS.639) and (g.31084.CDS.191 or g.31084.CDS.4374) | -
FMNH2-dependent monooxygenase | Reduced FMN + Isethionic acid + O2 => FMN + glycolaldehyde + H2O + H+ + Sulfite | cytosol | 1.14.14.5 | g.31084.CDS.4691 | -
FMNH2-dependent monooxygenase (methanesulfonate) | Reduced FMN + methanesulfonate + O2 => formaldehyde + FMN + H2O + H+ + Sulfite | cytosol | 1.14.14.34, 1.14.14.5, 1.14.14. | g.31084.CDS.4691 | -
FMNH2-dependent monooxygenase (ethanesulfonate) | ethanesulfonate + Reduced FMN + O2 => Acetaldehyde + FMN + H2O + H+ + Sulfite | cytosol | - | g.31084.CDS.4691 | -
FMNH2-dependent monooxygenase (butanesulfonate) | butanesulfonate + Reduced FMN + O2 => Butanal + FMN + H2O + H+ + Sulfite | cytosol | 1.14.14.5 | g.31084.CDS.4691 | -
FMN-dependent monooxygenase (hexanesulfonate) | Reduced FMN + hexanesulfonate + O2 => FMN + H2O + H+ + hexanal + Sulfite | cytosol | - | g.31084.CDS.4691 | -
FMNH2-dependent monooxygenase (sulfoacetate) | Reduced FMN + O2 + sulfoacetate => FMN + glyoxylate + H2O + H+ + Sulfite | cytosol | - | g.31084.CDS.4691 | -
Fe2 NAD oxidoreductase | 2 Fe2+ + H+ + NAD+ <=> 2 Fe3+ + NADH | cytosol | - | g.31084.CDS.569 | -
biomass062 | 0.0079397 10-Formyltetrahydrofolate + 0.0079397 2-Demethylmenaquinone 8 + 0.0079397 5-Methyltetrahydrofolate + 0.0079397 acyl carrier protein + 0.0018061 Peptidoglycan polymer (n subunits) + 0.0079397 Adenosylcobalamin + 0.0018061 Anteisoheptadecanoyllipoteichoic acid (n=24), linked, unsubstituted + 0.0018061 Anteisoheptadecanoyllipoteichoic acid (n=24), linked, N-acetyl-D-glucosamine + 0.0018061 Anteisoheptadecanoyllipoteichoic acid (n=24), linked, D-alanine substituted + 0.0018061 Anteisoheptadecanoyllipoteichoic acid (n=24), linked, glucose substituted + 0.26756 L-alanine + 0.0079397 S-Adenosyl-L-methionine + 0.1934 L-arginine + 0.14833 L-asparagine + 0.14833 L-aspartate + 41.2914 ATP + 0.0079397 calcium(2+) + 0.0079397 Chloride + 0.0085871 cardiolipin (tetraoctadecanoyl, n-C18:0) + 0.0085871 cardiolipin (14-methyl-hexadecanoyl, anteiso-C17) + 0.0085871 cardiolipin (15-methyl-hexadecanoyl, iso-C17) + 0.0079397 CoA + 0.0079397 Co2+ + 0.026124 CTP + 0.0079397 Cu2+ + 0.056954 L-cysteine + 0.017443 dATP + 0.0094343 dCTP + 0.0094343 dGTP + DNA replication + 0.017443 dTTP + 0.0079397 FAD + 0.0079397 Fe2+ + 0.0079397 Fe3+ + 0.26101 L-glutamine + 0.26101 L-glutamate + 0.40933 Glycine + 0.0018061 glycerol teichoic acid (n=45), linked, unsubstituted + 0.0018061 glycerol teichoic acid (n=45), linked, D-ala substituted + 0.0018061 glycerol teichoic acid (n=45), linked, glucose substituted + 0.0079397 Reduced glutathione + 0.042403 GTP + 41.257 H+ + 0.081948 L-histidine + 0.0018061 Isoheptadecanoyllipoteichoic acid (n=24), linked, unsubstituted + 0.0018061 Isoheptadecanoyllipoteichoic acid (n=24), linked, N-acetyl-D-glucosamine + 0.0018061 Isoheptadecanoyllipoteichoic acid (n=24), linked, D-alanine substituted + 0.0018061 Isoheptadecanoyllipoteichoic acid (n=24), linked, glucose substituted + 0.27043 L-isoleucine + 0.0079397 potassium + 0.34746 L-leucine + 0.3237 L-lysine + 0.1135 L-methionine + 0.0079397 magnesium + 0.0079397 Mn2+ + 0.0079397 Menaquinone 8 + 0.0079397 NAD+ + 0.0079397 NADP+ + 0.0085871 phosphatidylethanolamine (dioctadecanoyl, n-C18:0) + 0.0085871 Phosphatidylethanolamine (14-methyl-hexadecanoyl, anteiso-C17) + 0.0085871 Phosphatidylethanolamine (15-methyl-hexadecanoyl, iso-C17) + 0.0085871 Phosphatidylglycerol (dioctadecanoyl, n-C18:0) + 0.0085871 Phosphatidylglycerol (14-methyl-hexadecanoyl, anteiso-C17) + 0.0085871 Phosphatidylglycerol (15-methyl-hexadecanoyl, iso-C17) + 0.17619 L-phenylalanine + 0.0079397 Protoheme + 0.16103 L-proline + Protein biosynthesis + 0.0079397 Putrescine + 0.0079397 Pyridoxal 5-phosphate + 0.0079397 Ubiquinone-8 + 0.0079397 Riboflavin + RNA transcription + 0.21675 L-serine + 0.0079397 Siroheme + 0.0079397 sulfate + 0.0079397 Spermidine + 0.0018061 Stearoyllipoteichoic acid (n=24), linked, unsubstituted + 0.0018061 Stearoyllipoteichoic acid (n=24), linked, N-acetyl-D-glucosamine + 0.0018061 Stearoyllipoteichoic acid (n=24), linked, D-alanine substituted + 0.0018061 Stearoyllipoteichoic acid (n=24), linked, glucose substituted + 0.0018061 minor teichoic acid (acetylgalactosamine glucose phosphate, n=30) + 0.001806 teichuronic acid (GlcA + GalNac, 45 repeating unit) + 0.0079397 5,6,7,8-Tetrahydrofolate + 0.0079397 Thiamine diphosphate + 0.18684 L-threonine + 0.054496 L-tryptophan + 0.11104 L-tyrosine + 0.0018061 Undecaprenyl diphosphate + 0.001806 UDP-D-glucuronate + 0.028225 UTP + 0.30772 L-valine + 0.0079397 Zinc => 0.0072242 Peptidoglycan polymer (n-1 subunits) + 41.257 ADP + 0.0079397 apoprotein + Produced biomass + 0.0079397 Cobinamide + 0.0079397 5,6-Dimethylbenzimidazole + 45.354 H2O + 41.2491 phosphate + 0.1849 Diphosphate | cytosol | - | - | -
flavin reductase (NAD) | H+ + NADH + Riboflavin => NAD+ + Reduced riboflavin | cytosol | 1.5.1.36, 1.5.1.41 | g.31084.CDS.3806 | -
hydrogenase (ubiquinone-8: 2 protons) | Hydrogen [cytosol] + 2 H+ [cytosol] + Ubiquinone-8 [cytosol] => 2 H+ [extracellular space] + Ubiquinol-8 [cytosol] | several | 1.12.99.6 | unknown genes and (g.31084.CDS.4334 or g.31084.CDS.1999) and unknown genes | -
NADH dehydrogenase (ubiquinone-8 ) | H+ + NADH + Ubiquinone-8 => NAD+ + Ubiquinol-8 | cytosol | 1.6.5.3 | g.31084.CDS.4736 or g.31084.CDS.4812 or g.31084.CDS.2056 or g.31084.CDS.3365 or g.31084.CDS.7 or g.31084.CDS.1692 or g.31084.CDS.1960 or g.31084.CDS.2874 or g.31084.CDS.4367 | -
NADH dehydrogenase (demethylmenaquinone-8 & 0 protons) | 2-Demethylmenaquinone 8 + H+ + NADH => 2-Demethylmenaquinol 8 + NAD+ | cytosol | 1.6.5.3 | g.31084.CDS.2874 or g.31084.CDS.4367 or g.31084.CDS.1692 or g.31084.CDS.1960 or g.31084.CDS.3365 or g.31084.CDS.7 or g.31084.CDS.4736 or g.31084.CDS.4812 or g.31084.CDS.2056 | -
nitrite Reductase (NADH) | 5 H+ + 3 NADH + Nitrite => 2 H2O + 3 NAD+ + Ammonium | cytosol | 1.7.1.15 | 1202533.3.3669_52.peg or 1202533.3.3670_49.peg | -
Nitrite reductase (NADP) | 5 H+ + 3 NADPH + Nitrite => 2 H2O + 3 NADP+ + Ammonium | cytosol | 1.7.1.4 | 1202533.3.3669_52.peg or 1202533.3.3670_49.peg | -
Cytochrome oxidase, proton pump (Menaquinol) | 4 H+ [cytosol] + Menaquinol 8 [cytosol] + 0.5 O2 [cytosol] => H2O [cytosol] + 4 H+ [extracellular space] + Menaquinone 8 [cytosol] | several | 1.10.3.12 | 1202533.3.4794_10.peg or 1202533.3.4795_9.peg or 1202533.3.4796_11.peg or 1202533.3.4797_12.peg or 1202533.3.585_10.peg or 1202533.3.586_9.peg or 1202533.3.587_11.peg or 1202533.3.588_12.peg | -
NADH dehydrogenase (menaquinone-8 & 0 protons) | H+ + Menaquinone 8 + NADH => Menaquinol 8 + NAD+ | cytosol | 1.6.5.3 | g.31084.CDS.1692 or g.31084.CDS.1960 or g.31084.CDS.2874 or g.31084.CDS.4367 or g.31084.CDS.4736 or g.31084.CDS.4812 or g.31084.CDS.2056 or g.31084.CDS.3365 or g.31084.CDS.7 | -
cytochrome oxidase bd (menaquinol-8: 2 protons) | 2 H+ [cytosol] + Menaquinol 8 [cytosol] + 0.5 O2 [cytosol] => H2O [cytosol] + 2 H+ [extracellular space] + Menaquinone 8 [cytosol] | several | 1.10.3.12 | 1202533.3.1975_17.peg or 1202533.3.1976_19.peg or 1202533.3.4336_19.peg or 1202533.3.4337_17.peg | -